Dimethylallyl diphosphate biosynthesis in Paenibacillus lutimineralis

Class: Isoprenoid biosynthesis. Proteins placed by automatic annotation (unreviewed entries).

Sub-pathway: dimethylallyl diphosphate from (2E)-4-hydroxy-3-methylbutenyl diphosphate
Step 1 of 1: 4-hydroxy-3-methylbut-2-enyl diphosphate reductase (EC 1.17.7.4). Genes: ispH (EI981_20885, A0A3S9V270)
  dimethylallyl diphosphate + 2 oxidized [2Fe-2S]-[ferredoxin] + H2O = (2E)-4-hydroxy-3-methylbut-2-enyl diphosphate + 2 reduced [2Fe-2S]-[ferredoxin] + 2 H(+) [RHEA:24825]
  isopentenyl diphosphate + 2 oxidized [2Fe-2S]-[ferredoxin] + H2O = (2E)-4-hydroxy-3-methylbut-2-enyl diphosphate + 2 reduced [2Fe-2S]-[ferredoxin] + 2 H(+) [RHEA:24488]
